# Chromatin organisation > DNA methylation > RNA-directed DNA methylation (RdDM) pathway > RDR2-polymerase accessory protein (CLSY1/2)

Organism: Glycine max
Source: MapMan bin assignment (MapMan store resource 533)

Genes assigned to this bin (3):
- LOC100781856 (SNF2 domain-containing protein CLASSY 1)
- LOC100811703 (SNF2 domain-containing protein CLASSY 1)
- LOC100785036 (SNF2 domain-containing protein CLASSY 2)

Identifier: 12.5.1.9
Parent bin: Chromatin organisation > DNA methylation > RNA-directed DNA methylation (RdDM) pathway
